Organism: Trifolium pratense
Source: MapMan bin assignment (PLAZA 5.0)

Genes assigned to this bin (7):
TPR.G26977, TPR.G18624, TPR.G6602, TPR.G38089, TPR.G34212, TPR.G33948, TPR.G8150

MapMan bin: RNA biosynthesis > transcriptional regulation > NIN-like  transcription factor superfamily > transcription factor (NLP)
Identifier: 15.5.6.2
Parent bin: RNA biosynthesis > transcriptional regulation > NIN-like  transcription factor superfamily
